Transport, Outer Membrane Porin in Erwinia persicina NBRC 102418 (part 1 of 2)
Subsystem of EMBL GEMs Erwinia persicina NBRC 102418, a genome-scale metabolic model of Erwinia persicina NBRC 102418. It holds 256 reactions and 14 genes.
The model file names no subsystems; reactions are grouped by the subsystem or pathway that their identifiers have in BiGG, VMH, KEGG or MetaCyc, so a group may be only a fragment of its pathway.

1. (R)-Propane-1,2-diol transport via diffusion (extracellular to periplasm)
   (R)-Propane-1,2-diol [extracellular space] <=> (R)-Propane-1,2-diol [periplasm]
   Genes: ompC [WP_062742924_1] or ompC [WP_062743854_1] or WP_062747938.1

2. (S)-Propane-1,2-diol transport via diffusion (extracellular to periplasm)
   (S)-Propane-1,2-diol [extracellular space] <=> (S)-Propane-1,2-diol [periplasm]
   Genes: ompC [WP_062742924_1] or ompC [WP_062743854_1] or WP_062747938.1

3. 23cAMP transport via diffusion (extracellular to periplasm)
   2',3'-Cyclic AMP [extracellular space] <=> 2',3'-Cyclic AMP [periplasm]
   Genes: ompC [WP_062742924_1] or ompC [WP_062743854_1] or WP_062747938.1

4. 23cCMP transport via diffusion (extracellular to periplasm)
   2',3'-Cyclic CMP [extracellular space] <=> 2',3'-Cyclic CMP [periplasm]
   Genes: ompC [WP_062742924_1] or ompC [WP_062743854_1] or WP_062747938.1

5. 23cGMP transport via diffusion (extracellular to periplasm)
   2',3'-Cyclic GMP [extracellular space] <=> 2',3'-Cyclic GMP [periplasm]
   Genes: ompC [WP_062742924_1] or ompC [WP_062743854_1] or WP_062747938.1

6. 23cUMP transport via diffusion (extracellular to periplasm)
   2',3'-Cyclic UMP [extracellular space] <=> 2',3'-Cyclic UMP [periplasm]
   Genes: ompC [WP_062742924_1] or ompC [WP_062743854_1] or WP_062747938.1

7. Dihydroxyphenylacetaldehyde transport via diffusion (extracellular to periplasm)
   3,4-Dihydroxyphenylacetaldehyde [extracellular space] <=> 3,4-Dihydroxyphenylacetaldehyde [periplasm]
   Genes: ompC [WP_062742924_1] or ompC [WP_062743854_1] or WP_062747938.1

8. 3AMP transport via diffusion (extracellular to periplasm)
   3'-AMP [extracellular space] <=> 3'-AMP [periplasm]
   Genes: ompC [WP_062742924_1] or ompC [WP_062743854_1] or WP_062747938.1

9. 3CMP transport via diffusion (extracellular to periplasm)
   3'-cmp [extracellular space] <=> 3'-cmp [periplasm]
   Genes: ompC [WP_062742924_1] or ompC [WP_062743854_1] or WP_062747938.1

10. 3GMP transport via diffusion (extracellular to periplasm)
   3'-GMP [extracellular space] <=> 3'-GMP [periplasm]
   Genes: ompC [WP_062742924_1] or ompC [WP_062743854_1] or WP_062747938.1

11. 3 hydroxyphenylacetic acid transport via diffusion extracellular to periplasm
   3 Hydroxyphenylacetic acid [extracellular space] <=> 3 Hydroxyphenylacetic acid [periplasm]
   Genes: ompC [WP_062742924_1] or K6L24_RS11655 [WP_062743400_1] or WP_062743659.1 or ompC [WP_062743854_1] or mak [WP_062747849_1] or WP_062747938.1

12. 3-hydroxypropionate transport via diffusion (extracellular to periplasm)
   3-Hydroxypropanoate [extracellular space] <=> 3-Hydroxypropanoate [periplasm]
   Genes: ompC [WP_062742924_1] or ompC [WP_062743854_1] or WP_062747938.1

13. LalaDgluMdap (tripeptide) transport via diffusion (extracellular to periplasm)
   L-alanine-D-glutamate-meso-2,6-diaminoheptanedioate [extracellular space] <=> L-alanine-D-glutamate-meso-2,6-diaminoheptanedioate [periplasm]
   Genes: ompC [WP_062742924_1] or ompC [WP_062743854_1] or WP_062747938.1

14. 3UMP transport via diffusion (extracellular to periplasm)
   3'-UMP [extracellular space] <=> 3'-UMP [periplasm]
   Genes: ompC [WP_062742924_1] or ompC [WP_062743854_1] or WP_062747938.1

15. 4-hydroxyphenylacetaldehyde transport via diffusion (extracellular to periplasm)
   4-Hydroxyphenylacetaldehyde [extracellular space] <=> 4-Hydroxyphenylacetaldehyde [periplasm]
   Genes: ompC [WP_062742924_1] or ompC [WP_062743854_1] or WP_062747938.1

16. LalaDgluMdapDala (pentapeptide) transport via diffusion (extracellular to periplasm)
   L-alanine-D-glutamate-meso-2,6-diaminoheptanedioate-D-alanine [extracellular space] <=> L-alanine-D-glutamate-meso-2,6-diaminoheptanedioate-D-alanine [periplasm]
   Genes: ompC [WP_062742924_1] or ompC [WP_062743854_1] or WP_062747938.1

17. 5-Dehydro-D-gluconate transport via diffusion (extracellular to periplasm)
   5-Dehydro-D-gluconate [extracellular space] <=> 5-Dehydro-D-gluconate [periplasm]
   Genes: ompC [WP_062742924_1] or ompC [WP_062743854_1] or WP_062747938.1

18. 5-Methylthio-D-ribose transport via proton diffusion (extracellular to periplasm)
   5-Methylthio-D-ribose [extracellular space] <=> 5-Methylthio-D-ribose [periplasm]
   Genes: ompC [WP_062742924_1] or ompC [WP_062743854_1] or WP_062747938.1

19. 4-aminobutyrate transport via diffusion (extracellular to periplasm)
   4-Aminobutanoate [extracellular space] <=> 4-Aminobutanoate [periplasm]
   Genes: ompC [WP_062742924_1] or ompC [WP_062743854_1] or WP_062747938.1

20. Acetoacetate transport via diffusion (extracellular to periplasm)
   Acetoacetate [extracellular space] <=> Acetoacetate [periplasm]
   Genes: ompC [WP_062742924_1] or ompC [WP_062743854_1] or WP_062747938.1

21. Acetaldehyde transport via diffusion (extracellular to periplasm)
   Acetaldehyde [extracellular space] <=> Acetaldehyde [periplasm]
   Genes: ompC [WP_062742924_1] or ompC [WP_062743854_1] or WP_062747938.1

22. N-acetyl-D-galactosamine 1-phosphate transport via diffusion (extracellular to periplasm)
   N-Acetyl-D-galactosamine 1-phosphate [extracellular space] <=> N-Acetyl-D-galactosamine 1-phosphate [periplasm]
   Genes: ompC [WP_062742924_1] or ompC [WP_062743854_1] or WP_062747938.1

23. N-acetyl-D-glucosamine 1-phosphate transport via diffusion (extracellular to periplasm)
   N-Acetyl-D-glucosamine 1-phosphate [extracellular space] <=> N-Acetyl-D-glucosamine 1-phosphate [periplasm]
   Genes: ompC [WP_062742924_1] or ompC [WP_062743854_1] or WP_062747938.1

24. N-Acetyl-D-glucosamine transport via diffusion (extracellular to periplasm)
   N-Acetyl-D-glucosamine [extracellular space] <=> N-Acetyl-D-glucosamine [periplasm]
   Genes: ompC [WP_062742924_1] or ompC [WP_062743854_1] or WP_062747938.1

25. N-acetyl-D-mannosamine transport via diffusion (extracellular to periplasm)
   N-Acetyl-D-mannosamine [extracellular space] <=> N-Acetyl-D-mannosamine [periplasm]
   Genes: ompC [WP_062742924_1] or ompC [WP_062743854_1] or WP_062747938.1

26. O-Acetyl-L-serine transport via diffusion (extracellular to periplasm)
   O-Acetyl-L-serine [extracellular space] <=> O-Acetyl-L-serine [periplasm]
   Genes: ompC [WP_062742924_1] or ompC [WP_062743854_1] or WP_062747938.1

27. Acetate transport via diffusion (extracellular to periplasm)
   Acetate [extracellular space] <=> Acetate [periplasm]
   Genes: ompC [WP_062742924_1] or ompC [WP_062743854_1] or K6L24_RS00105 [WP_062744064_1] or WP_062744156.1 or WP_062747938.1

28. Adenine transport via diffusion (extracellular to periplasm)
   Adenine [extracellular space] <=> Adenine [periplasm]
   Genes: ompC [WP_062742924_1] or ompC [WP_062743854_1] or WP_062747938.1

29. Agmatine transport via diffusion (extracellular to periplasm)
   Agmatine [extracellular space] <=> Agmatine [periplasm]
   Genes: ompC [WP_062742924_1] or ompC [WP_062743854_1] or WP_062747938.1

30. Alpha-ketoglutarate transport via diffusion (extracellular to periplasm)
   2-Oxoglutarate [extracellular space] <=> 2-Oxoglutarate [periplasm]
   Genes: ompC [WP_062742924_1] or ompC [WP_062743854_1] or WP_062747938.1

31. D-alanyl-D-alanine (DalaDala) transport via diffusion (extracellular to periplasm)
   D-Alanyl-D-alanine [extracellular space] <=> D-Alanyl-D-alanine [periplasm]
   Genes: ompC [WP_062742924_1] or ompC [WP_062743854_1] or WP_062747938.1

32. L-alanine transport via diffusion (extracellular to periplasm)
   L-Alanine [extracellular space] <=> L-Alanine [periplasm]
   Genes: ompC [WP_062742924_1] or ompC [WP_062743854_1] or WP_062747938.1

33. Allose transport via diffusion (extracellular to periplasm)
   D-Allose [extracellular space] <=> D-Allose [periplasm]
   Genes: ompC [WP_062742924_1] or ompC [WP_062743854_1] or WP_062747938.1

34. Allantoin transport via diffusion (extracellular to periplasm)
   Allantoin [extracellular space] <=> Allantoin [periplasm]
   Genes: ompC [WP_062742924_1] or ompC [WP_062743854_1] or WP_062747938.1

35. AMP transport via diffusion (extracellular to periplasm)
   AMP [extracellular space] <=> AMP [periplasm]
   Genes: ompC [WP_062742924_1] or ompC [WP_062743854_1] or WP_062747938.1

36. GlcNAc-anhMurNAc transport via diffusion (extracellular to periplasm)
   N-Acetyl-D-glucosamine(anhydrous)N-Acetylmuramic acid [extracellular space] <=> N-Acetyl-D-glucosamine(anhydrous)N-Acetylmuramic acid [periplasm]
   Genes: ompC [WP_062742924_1] or ompC [WP_062743854_1] or WP_062747938.1

37. L-arabinose transport via diffusion (extracellular to periplasm)
   L-Arabinose [extracellular space] <=> L-Arabinose [periplasm]
   Genes: ompC [WP_062742924_1] or ompC [WP_062743854_1] or WP_062747938.1

38. Arbutin transport via diffusion (extracellular to periplasm)
   Arbutin [extracellular space] => Arbutin [periplasm]
   Genes: ompC [WP_062742924_1] or ompC [WP_062743854_1] or WP_062747938.1

39. L-arginine transport via diffusion (extracellular to periplasm)
   L-Arginine [extracellular space] <=> L-Arginine [periplasm]
   Genes: ompC [WP_062742924_1] or ompC [WP_062743854_1] or WP_062747938.1

40. L-asparagine transport via diffusion (extracellular to periplasm)
   L-Asparagine [extracellular space] <=> L-Asparagine [periplasm]
   Genes: ompC [WP_062742924_1] or ompC [WP_062743854_1] or WP_062747938.1

41. Arsenite transport via diffusion (extracellular to periplasm)
   Arsenite [extracellular space] <=> Arsenite [periplasm]
   Genes: ompC [WP_062742924_1] or ompC [WP_062743854_1] or WP_062747938.1

42. L-aspartate transport via diffusion (extracellular to periplasm)
   L-Aspartate [extracellular space] <=> L-Aspartate [periplasm]
   Genes: ompC [WP_062742924_1] or ompC [WP_062743854_1] or WP_062747938.1

43. Beta-alanine transport via diffusion (extracellular to periplasm)
   Beta-Alanine [extracellular space] <=> Beta-Alanine [periplasm]
   Genes: ompC [WP_062742924_1] or ompC [WP_062743854_1] or WP_062747938.1

44. Butanesulfonate transport via diffusion (extracellular to periplasm)
   Butanesulfonate [extracellular space] <=> Butanesulfonate [periplasm]
   Genes: ompC [WP_062742924_1] or ompC [WP_062743854_1] or K6L24_RS00105 [WP_062744064_1] or WP_062744156.1 or WP_062747938.1

45. Butyrate transport via diffusion (extracellular to periplasm)
   Butyrate (n-C4:0) [extracellular space] <=> Butyrate (n-C4:0) [periplasm]
   Genes: ompC [WP_062742924_1] or ompC [WP_062743854_1] or K6L24_RS00105 [WP_062744064_1] or WP_062744156.1 or WP_062747938.1

46. Calcium (Ca+2) transport via diffusion (extracellular to periplasm), EC 3.6.3.8
   Calcium [extracellular space] <=> Calcium [periplasm]
   Genes: ompC [WP_062742924_1] or ompC [WP_062743854_1] or K6L24_RS00105 [WP_062744064_1] or WP_062744156.1 or WP_062747938.1

47. Cadmium (Cd+2) transport via diffusion (extracellular to periplasm)
   Cadmium [extracellular space] <=> Cadmium [periplasm]
   Genes: ompC [WP_062742924_1] or ompC [WP_062743854_1] or K6L24_RS00105 [WP_062744064_1] or WP_062744156.1 or WP_062747938.1

48. L-Cysteinylglycine transport via diffusion (extracellular to periplasm)
   Cys-Gly [extracellular space] <=> Cys-Gly [periplasm]
   Genes: ompC [WP_062742924_1] or ompC [WP_062743854_1] or WP_062747938.1

49. Choline transport via diffusion (extracellular to periplasm)
   Choline [extracellular space] <=> Choline [periplasm]
   Genes: ompC [WP_062742924_1] or ompC [WP_062743854_1] or WP_062747938.1

50. Chitobiose transport via diffusion (extracellular to periplasm)
   N,N'-diacetylchitobiose [extracellular space] <=> N,N'-diacetylchitobiose [periplasm]
   Genes: ompC [WP_062742924_1] or ompC [WP_062743854_1] or WP_062747938.1

51. Citrate transport via diffusion (extracellular to periplasm)
   Citrate [extracellular space] <=> Citrate [periplasm]
   Genes: ompC [WP_062742924_1] or ompC [WP_062743854_1] or WP_062747938.1

52. Cellobiose transport transport via diffusion extracellular to periplasm
   Cellobiose [extracellular space] <=> Cellobiose [periplasm]
   Genes: ompC [WP_062742924_1] or K6L24_RS11655 [WP_062743400_1] or WP_062743659.1 or ompC [WP_062743854_1] or mak [WP_062747849_1] or WP_062747938.1

53. Cellobiose transport via permease
   Cellobiose [periplasm] => Cellobiose [cytosol]
   Genes: WP_062748012.1

54. Chloride (Cl-1) transport via diffusion (extracellular to periplasm)
   Chloride [extracellular space] <=> Chloride [periplasm]
   Genes: ompC [WP_062742924_1] or ompC [WP_062743854_1] or K6L24_RS00105 [WP_062744064_1] or WP_062744156.1 or WP_062747938.1

55. CMP transport via diffusion (extracellular to periplasm)
   CMP [extracellular space] <=> CMP [periplasm]
   Genes: ompC [WP_062742924_1] or ompC [WP_062743854_1] or WP_062747938.1

56. Chloramphenicol transport via diffusion (extracellular to periplasm)
   Chloramphenicol [extracellular space] <=> Chloramphenicol [periplasm]
   Genes: ompC [WP_062742924_1] or ompC [WP_062743854_1] or WP_062747938.1

57. CO2 transport via diffusion (extracellular to periplasm)
   CO2 [extracellular space] <=> CO2 [periplasm]
   Genes: ompC [WP_062742924_1] or ompC [WP_062743854_1] or K6L24_RS00105 [WP_062744064_1] or WP_062744156.1 or WP_062747938.1

58. Cobalt (Co+2) transport via diffusion (extracellular to periplasm)
   Co2+ [extracellular space] <=> Co2+ [periplasm]
   Genes: ompC [WP_062742924_1] or ompC [WP_062743854_1] or K6L24_RS00105 [WP_062744064_1] or WP_062744156.1 or WP_062747938.1

59. L-carnitine transport via diffusion (extracellular to periplasm)
   L-Carnitine [extracellular space] <=> L-Carnitine [periplasm]
   Genes: ompC [WP_062742924_1] or ompC [WP_062743854_1] or WP_062747938.1

60. Copper (Cu+2) transport via diffusion (extracellular to periplasm)
   Cu2+ [extracellular space] <=> Cu2+ [periplasm]
   Genes: ompC [WP_062742924_1] or ompC [WP_062743854_1] or K6L24_RS00105 [WP_062744064_1] or WP_062744156.1 or WP_062747938.1

61. Copper (Cu+1) transport via diffusion (extracellular to periplasm)
   Cu+ [extracellular space] <=> Cu+ [periplasm]
   Genes: ompC [WP_062742924_1] or ompC [WP_062743854_1] or K6L24_RS00105 [WP_062744064_1] or WP_062744156.1 or WP_062747938.1

62. Cyanide transport via diffusion (extracellular to periplasm)
   Hydrogen cyanide [extracellular space] <=> Hydrogen cyanide [periplasm]
   Genes: ompC [WP_062742924_1] or ompC [WP_062743854_1] or WP_062747938.1

63. Cyanate transport via diffusion (extracellular to periplasm)
   Cyanate [extracellular space] <=> Cyanate [periplasm]
   Genes: ompC [WP_062742924_1] or ompC [WP_062743854_1] or WP_062747938.1

64. D-cysteine transport via diffusion (extracellular to periplasm)
   D-Cysteine [extracellular space] <=> D-Cysteine [periplasm]
   Genes: ompC [WP_062742924_1] or ompC [WP_062743854_1] or WP_062747938.1

65. L-cysteine transport via diffusion (extracellular to periplasm)
   L-Cysteine [extracellular space] <=> L-Cysteine [periplasm]
   Genes: ompC [WP_062742924_1] or ompC [WP_062743854_1] or WP_062747938.1

66. Cytidine transport via diffusion (extracellular to periplasm)
   Cytidine [extracellular space] <=> Cytidine [periplasm]
   Genes: ompC [WP_062742924_1] or ompC [WP_062743854_1] or WP_062747938.1

67. D-Alanine transport via diffusion (extracellular to periplasm)
   D-Alanine [extracellular space] <=> D-Alanine [periplasm]
   Genes: ompC [WP_062742924_1] or ompC [WP_062743854_1] or WP_062747938.1

68. DAMP transport via diffusion (extracellular to periplasm)
   DAMP [extracellular space] <=> DAMP [periplasm]
   Genes: ompC [WP_062742924_1] or ompC [WP_062743854_1] or WP_062747938.1

69. 1,5-Diaminopentane transport via diffusion (extracellular to periplasm)
   1,5-Diaminopentane [extracellular space] <=> 1,5-Diaminopentane [periplasm]
   Genes: ompC [WP_062742924_1] or ompC [WP_062743854_1] or WP_062747938.1

70. D-arabinose transport via diffusion (extracellular to periplasm)
   D Arabinose [extracellular space] <=> D Arabinose [periplasm]
   Genes: ompC [WP_062742924_1] or K6L24_RS11655 [WP_062743400_1] or WP_062743659.1 or ompC [WP_062743854_1] or mak [WP_062747849_1] or WP_062747938.1

71. Decanoate transport via diffusion (extracellular to periplasm)
   Decanoate (n-C10:0) [extracellular space] <=> Decanoate (n-C10:0) [periplasm]
   Genes: ompC [WP_062742924_1] or ompC [WP_062743854_1] or WP_062747938.1

72. DCMP transport via diffusion (extracellular to periplasm)
   DCMP [extracellular space] <=> DCMP [periplasm]
   Genes: ompC [WP_062742924_1] or ompC [WP_062743854_1] or WP_062747938.1

73. 2-dehydro-3-deoxy-D-gluconate transport via diffusion (extracellular to periplasm)
   2-Dehydro-3-deoxy-D-gluconate [extracellular space] <=> 2-Dehydro-3-deoxy-D-gluconate [periplasm]
   Genes: ompC [WP_062742924_1] or ompC [WP_062743854_1] or WP_062747938.1

74. DGMP transport via diffusion (extracellular to periplasm)
   DGMP [extracellular space] <=> DGMP [periplasm]
   Genes: ompC [WP_062742924_1] or ompC [WP_062743854_1] or WP_062747938.1

75. Deoxyguanosine transport via diffusion (extracellular to periplasm)
   Deoxyguanosine [extracellular space] <=> Deoxyguanosine [periplasm]
   Genes: ompC [WP_062742924_1] or ompC [WP_062743854_1] or WP_062747938.1

76. Dihydroxyacetone transport via diffusion (extracellular to periplasm)
   Dihydroxyacetone [extracellular space] <=> Dihydroxyacetone [periplasm]
   Genes: ompC [WP_062742924_1] or ompC [WP_062743854_1] or WP_062747938.1

77. DIMP transport via diffusion (extracellular to periplasm)
   DIMP [extracellular space] <=> DIMP [periplasm]
   Genes: ompC [WP_062742924_1] or ompC [WP_062743854_1] or WP_062747938.1

78. Deoxyinosine transport via diffusion (extracellular to periplasm)
   Deoxyinosine [extracellular space] <=> Deoxyinosine [periplasm]
   Genes: ompC [WP_062742924_1] or ompC [WP_062743854_1] or WP_062747938.1

79. D-lactate transport via diffusion (extracellular to periplasm)
   D-Lactate [extracellular space] <=> D-Lactate [periplasm]
   Genes: ompC [WP_062742924_1] or ompC [WP_062743854_1] or WP_062747938.1

80. Dimethyl sulfoxide transport via diffusion (extracellular to periplasm)
   Dimethyl sulfoxide [extracellular space] <=> Dimethyl sulfoxide [periplasm]
   Genes: ompC [WP_062742924_1] or ompC [WP_062743854_1] or WP_062747938.1

81. Dimethyl sulfide transport via diffusion (extracellular to periplasm)
   Dimethyl sulfide [extracellular space] <=> Dimethyl sulfide [periplasm]
   Genes: ompC [WP_062742924_1] or ompC [WP_062743854_1] or WP_062747938.1

82. Dopamine transport via diffusion (extracellular to periplasm)
   Dopamine [extracellular space] <=> Dopamine [periplasm]
   Genes: ompC [WP_062742924_1] or ompC [WP_062743854_1] or WP_062747938.1

83. Doxorubicin transport via diffusion (extracellular to periplasm)
   Doxorubicin [extracellular space] <=> Doxorubicin [periplasm]
   Genes: ompC [WP_062742924_1] or ompC [WP_062743854_1] or WP_062747938.1

84. Deoxyribose transport via diffusion extracellular to periplasm
   Deoxyribose [extracellular space] <=> Deoxyribose [periplasm]
   Genes: ompC [WP_062742924_1] or WP_062743659.1 or ompC [WP_062743854_1] or mak [WP_062747849_1] or WP_062747938.1

85. D-serine transport via diffusion (extracellular to periplasm)
   D-Serine [extracellular space] <=> D-Serine [periplasm]
   Genes: ompC [WP_062742924_1] or ompC [WP_062743854_1] or WP_062747938.1

86. DTMP transport via diffusion (extracellular to periplasm)
   DTMP [extracellular space] <=> DTMP [periplasm]
   Genes: ompC [WP_062742924_1] or ompC [WP_062743854_1] or WP_062747938.1

87. DUMP transport via diffusion (extracellular to periplasm)
   DUMP [extracellular space] <=> DUMP [periplasm]
   Genes: ompC [WP_062742924_1] or ompC [WP_062743854_1] or WP_062747938.1

88. Ethanolamine transport via diffusion (extracellular)
   Ethanolamine [extracellular space] <=> Ethanolamine [periplasm]
   Genes: ompC [WP_062742924_1] or ompC [WP_062743854_1] or WP_062747938.1

89. Ethanesulfonate transport via diffusion (extracellular to periplasm)
   Ethanesulfonate [extracellular space] <=> Ethanesulfonate [periplasm]
   Genes: ompC [WP_062742924_1] or ompC [WP_062743854_1] or K6L24_RS00105 [WP_062744064_1] or WP_062744156.1 or WP_062747938.1

90. Ethanol transport via diffusion (extracellular to periplasm)
   Ethanol [extracellular space] <=> Ethanol [periplasm]
   Genes: ompC [WP_062742924_1] or ompC [WP_062743854_1] or K6L24_RS00105 [WP_062744064_1] or WP_062744156.1 or WP_062747938.1

91. Formaldehyde transport via diffusion (extracellular to periplasm)
   Formaldehyde [extracellular space] <=> Formaldehyde [periplasm]
   Genes: ompC [WP_062742924_1] or ompC [WP_062743854_1] or WP_062747938.1

92. Iron (II) transport via diffusion (extracellular to periplasm)
   Fe2+ [extracellular space] <=> Fe2+ [periplasm]
   Genes: ompC [WP_062742924_1] or ompC [WP_062743854_1] or K6L24_RS00105 [WP_062744064_1] or WP_062744156.1 or WP_062747938.1

93. Iron (III) transport via diffusion (extracellular to periplasm)
   Fe3+ [extracellular space] <=> Fe3+ [periplasm]
   Genes: ompC [WP_062742924_1] or ompC [WP_062743854_1] or K6L24_RS00105 [WP_062744064_1] or WP_062744156.1 or WP_062747938.1

94. Formamide transport via diffusion extracellular to periplasm
   Formamide [extracellular space] <=> Formamide [periplasm]
   Genes: ompC [WP_062742924_1] or WP_062743659.1 or ompC [WP_062743854_1] or mak [WP_062747849_1] or WP_062747938.1

95. Formate transport via diffusion (extracellular to periplasm)
   Formate [extracellular space] <=> Formate [periplasm]
   Genes: ompC [WP_062742924_1] or ompC [WP_062743854_1] or K6L24_RS00105 [WP_062744064_1] or WP_062744156.1 or WP_062747938.1

96. D-fructose transport via diffusion (extracellular to periplasm)
   D-Fructose [extracellular space] <=> D-Fructose [periplasm]
   Genes: ompC [WP_062742924_1] or ompC [WP_062743854_1] or WP_062747938.1

97. D-fructuronate transport via diffusion (extracellular)
   D-Fructuronate [extracellular space] <=> D-Fructuronate [periplasm]
   Genes: ompC [WP_062742924_1] or ompC [WP_062743854_1] or WP_062747938.1

98. L-fucose transport via diffusion (extracellular to periplasm)
   L-Fucose [extracellular space] <=> L-Fucose [periplasm]
   Genes: ompC [WP_062742924_1] or ompC [WP_062743854_1] or WP_062747938.1

99. Fumarate transport via diffusion (extracellular to periplasm)
   Fumarate [extracellular space] <=> Fumarate [periplasm]
   Genes: ompC [WP_062742924_1] or ompC [WP_062743854_1] or WP_062747938.1

100. Fusidic acid transport via diffusion (extracellular to periplasm)
   Fusidic acid [extracellular space] <=> Fusidic acid [periplasm]
   Genes: ompC [WP_062742924_1] or ompC [WP_062743854_1] or WP_062747938.1

101. D-glucose 1-phosphate transport via diffusion
   D-Glucose 1-phosphate [extracellular space] <=> D-Glucose 1-phosphate [periplasm]
   Genes: ompC [WP_062742924_1] or ompC [WP_062743854_1] or WP_062747938.1

102. Glycero-3-phosphocholine transport via diffusion (extracellular to periplasm)
   Sn-Glycero-3-phosphocholine [extracellular space] <=> Sn-Glycero-3-phosphocholine [periplasm]
   Genes: ompC [WP_062742924_1] or ompC [WP_062743854_1] or WP_062747938.1

103. Glycero-3-phosphoethanolamine transport via diffusion (extracellular to periplasm)
   Sn-Glycero-3-phosphoethanolamine [extracellular space] <=> Sn-Glycero-3-phosphoethanolamine [periplasm]
   Genes: ompC [WP_062742924_1] or ompC [WP_062743854_1] or WP_062747938.1

104. Glycerophoglycerol transport via diffusion (extracellular to periplasm)
   Glycerophosphoglycerol [extracellular space] <=> Glycerophosphoglycerol [periplasm]
   Genes: ompC [WP_062742924_1] or ompC [WP_062743854_1] or WP_062747938.1

105. Glycero-3-phospho-1-inositol transport via diffusion (extracellular to periplasm)
   Sn-Glycero-3-phospho-1-inositol [extracellular space] <=> Sn-Glycero-3-phospho-1-inositol [periplasm]
   Genes: ompC [WP_062742924_1] or ompC [WP_062743854_1] or WP_062747938.1

106. Glycerophosphserine transport via diffusion (extracellular to periplasm)
   Glycerophosphoserine [extracellular space] <=> Glycerophosphoserine [periplasm]
   Genes: ompC [WP_062742924_1] or ompC [WP_062743854_1] or WP_062747938.1

107. D-galactose 1-phosphate transport via diffusion (extracellular to periplasm)
   Alpha-D-Galactose 1-phosphate [extracellular space] <=> Alpha-D-Galactose 1-phosphate [periplasm]
   Genes: ompC [WP_062742924_1] or ompC [WP_062743854_1] or WP_062747938.1

108. Beta D-galactose transport via diffusion (extracellular to periplasm)
   Beta D-Galactose [extracellular space] <=> Beta D-Galactose [periplasm]
   Genes: ompC [WP_062742924_1] or ompC [WP_062743854_1] or WP_062747938.1

109. L-galactonate transport via diffusion (extracellular to periplasm)
   L-Galactonate [extracellular space] <=> L-Galactonate [periplasm]
   Genes: ompC [WP_062742924_1] or ompC [WP_062743854_1] or WP_062747938.1

110. D-galactonate transport via diffusion (extracellular to periplasm)
   D-Galactonate [extracellular space] <=> D-Galactonate [periplasm]
   Genes: ompC [WP_062742924_1] or ompC [WP_062743854_1] or WP_062747938.1

111. D-galactarte transport via diffusion (extracellular to periplasm)
   D-Galactarate [extracellular space] <=> D-Galactarate [periplasm]
   Genes: ompC [WP_062742924_1] or ompC [WP_062743854_1] or WP_062747938.1

112. D-galactose transport via diffusion (extracellular to periplasm)
   D-Galactose [extracellular space] <=> D-Galactose [periplasm]
   Genes: ompC [WP_062742924_1] or ompC [WP_062743854_1] or WP_062747938.1

113. Galactitol transport via diffusion (extracellular to periplasm)
   Galactitol [extracellular space] <=> Galactitol [periplasm]
   Genes: ompC [WP_062742924_1] or ompC [WP_062743854_1] or WP_062747938.1

114. D-galacturonate transport via diffusion (extracellular to periplasm)
   D-Galacturonate [extracellular space] <=> D-Galacturonate [periplasm]
   Genes: ompC [WP_062742924_1] or ompC [WP_062743854_1] or K6L24_RS00105 [WP_062744064_1] or WP_062744156.1 or WP_062747938.1

115. D-glucosamine 6-phosphate transport via diffusion (extracellular to periplasm)
   D-Glucosamine 6-phosphate [extracellular space] <=> D-Glucosamine 6-phosphate [periplasm]
   Genes: ompC [WP_062742924_1] or ompC [WP_062743854_1] or WP_062747938.1

116. D-glucosamine transport via diffusion (extracellular to periplasm)
   D-Glucosamine [extracellular space] <=> D-Glucosamine [periplasm]
   Genes: ompC [WP_062742924_1] or ompC [WP_062743854_1] or WP_062747938.1

117. GDP transport via diffusion (extracellular to periplasm)
   GDP [extracellular space] <=> GDP [periplasm]
   Genes: ompC [WP_062742924_1] or ompC [WP_062743854_1] or WP_062747938.1

118. D-gluconate transport via diffusion (extracellular to periplasm)
   D-Gluconate [extracellular space] <=> D-Gluconate [periplasm]
   Genes: ompC [WP_062742924_1] or ompC [WP_062743854_1] or WP_062747938.1

119. D-glucarate transport via diffusion (extracellular to periplasm)
   D-Glucarate [extracellular space] <=> D-Glucarate [periplasm]
   Genes: ompC [WP_062742924_1] or ompC [WP_062743854_1] or WP_062747938.1

120. Glucose transport via diffusion (extracellular to periplasm)
   D-Glucose [extracellular space] <=> D-Glucose [periplasm]
   Genes: ompC [WP_062742924_1] or ompC [WP_062743854_1] or WP_062744378.1 or WP_062747938.1 or WP_084344200.1

121. D-glucuronate 1-phosphate transport via diffusion (extracellular to periplasm)
   D-Glucuronate 1-phosphate [extracellular space] <=> D-Glucuronate 1-phosphate [periplasm]
   Genes: ompC [WP_062742924_1] or ompC [WP_062743854_1] or WP_062747938.1

122. D-glucuronat transport via diffusion (extracellular to periplasm)
   D-Glucuronate [extracellular space] <=> D-Glucuronate [periplasm]
   Genes: ompC [WP_062742924_1] or ompC [WP_062743854_1] or K6L24_RS00105 [WP_062744064_1] or WP_062744156.1 or WP_062747938.1

123. L-glutamine transport via diffusion (extracellular to periplasm)
   L-Glutamine [extracellular space] <=> L-Glutamine [periplasm]
   Genes: ompC [WP_062742924_1] or ompC [WP_062743854_1] or WP_062747938.1

124. L-glutamate transport via diffusion (extracellular to periplasm)
   L-Glutamate [extracellular space] <=> L-Glutamate [periplasm]
   Genes: ompC [WP_062742924_1] or ompC [WP_062743854_1] or WP_062747938.1

125. Glyceraldehyde transport via diffusion (extracellular to periplasm)
   D-Glyceraldehyde [extracellular space] <=> D-Glyceraldehyde [periplasm]
   Genes: ompC [WP_062742924_1] or ompC [WP_062743854_1] or WP_062747938.1

126. Glycine betaine transport via diffusion (extracellular to periplasm)
   Glycine betaine [extracellular space] <=> Glycine betaine [periplasm]
   Genes: ompC [WP_062742924_1] or ompC [WP_062743854_1] or WP_062747938.1

127. Glycerol-2-phosphate transport via diffusion (extracellular to periplasm)
   Glycerol 2-phosphate [extracellular space] <=> Glycerol 2-phosphate [periplasm]
   Genes: ompC [WP_062742924_1] or ompC [WP_062743854_1] or WP_062747938.1

128. Glycerol-3-phosphate transport via diffusion (extracellular to periplasm)
   Glycerol 3-phosphate [extracellular space] <=> Glycerol 3-phosphate [periplasm]
   Genes: ompC [WP_062742924_1] or ompC [WP_062743854_1] or WP_062747938.1